Ergothioneine biosynthesis in Saccharomonospora viridis DSM 43017

Class: Amino-acid biosynthesis. Proteins placed by automatic annotation (unreviewed entries).

Member: glutamate--cysteine ligase (EC 6.3.2.2). Genes: egtA (Svir_22470, C7MXH6)
  L-cysteine + L-glutamate + ATP = gamma-L-glutamyl-L-cysteine + ADP + phosphate + H(+) [RHEA:13285]
Member: L-histidine N(alpha)-methyltransferase (EC 2.1.1.44). Genes: egtD (Svir_22440, C7MXH3)
  L-histidine + 3 S-adenosyl-L-methionine = hercynine + 3 S-adenosyl-L-homocysteine + 3 H(+) [RHEA:38471]
Member: gamma-glutamyl hercynylcysteine S-oxide synthase (EC 1.14.99.50). Genes: egtB (Svir_22460, C7MXH5)
  gamma-L-glutamyl-L-cysteine + hercynine + O2 = gamma-L-glutamyl-hercynylcysteine S-oxide + H2O [RHEA:42672]
Member: gamma-glutamyl hercynylcysteine S-oxide hydrolase (EC 3.5.1.118). Genes: egtC (Svir_22450, C7MXH4)
  gamma-L-glutamyl-hercynylcysteine S-oxide + H2O = S-(hercyn-2-yl)-L-cysteine S-oxide + L-glutamate [RHEA:42684]
